Campylobacter concisus P1CDO3
=============================

Carbohydrate-active enzymes of this genome, by CAZy family (locus or protein name [GenBank protein]).
Taxonomy ID: 199
Lineage: cellular organisms; Bacteria; Pseudomonadati; Campylobacterota; Epsilonproteobacteria; Campylobacterales; Campylobacteraceae; Campylobacter
Glycoside Hydrolases (GH) in 3 proteins; GlycosylTransferases (GT) in 34 proteins; Polysaccharide Lyases (PL) in 1 proteins; Carbohydrate Esterases (CE) in 1 proteins; Carbohydrate-Binding Modules (CBM) in 1 proteins

GH3
  CVT01_04210 [QPH91748.1]
GH23
  CVT01_07210 [QPH92298.1]
GH23+CBM50+CBM50
  CVT01_06470 [QPH92160.1]
GT2
  CVT01_01580 [QPH91271.1]
  CVT01_02135 [QPH91372.1]
  CVT01_02360 [QPH91413.1]
  CVT01_02460 [QPH91432.1]
  CVT01_08105 [QPH92468.1]
  CVT01_02385 [QPH91418.1]
  CVT01_02055 (fragment) [QPH91356.1]
GT4
  CVT01_02350 [QPH91411.1]
  CVT01_02125 (fragment) [QPH91370.1]
  CVT01_02340 [QPH91409.1]
  CVT01_02095 [QPH91364.1]
  CVT01_02475 [QPH91435.1]
  CVT01_02465 [QPH91433.1]
  CVT01_02375 [QPH91416.1]
  CVT01_02470 [QPH91434.1]
  CVT01_02485 (PglA) [QPH91437.1]
GT9
  CVT01_02380 (RfaQ) [QPH91417.1]
  CVT01_02395 (WaaC) [QPH91420.1]
  CVT01_02335 (WaaF) [QPH91408.1]
GT19
  CVT01_07070 [QPH92270.1]
GT25
  CVT01_02455 [QPH91431.1]
GT28
  CVT01_04705 (MurG) [QPH91837.1]
GT30
  CVT01_05540 [QPH91983.1]
GT51
  CVT01_05950 [QPH92061.1]
  CVT01_04770 (PbpC) [QPH91849.1]
GT66
  CVT01_02480 [QPH91436.1]
  CVT01_02445 [QPH91429.1]
GT119
  CVT01_02185 [QPH91382.1]
  CVT01_04710 [QPH91838.1]
GT121
  CVT01_02345 [QPH91410.1]
GTnc
  CVT01_08985 (PseG) [QPH92622.1]
  CVT01_09750 [QPH92759.1]
GTnc+GT2
  CVT01_09745 [QPH92758.1]
PL1
  CVT01_01600 [QPH91275.1]
CE11
  CVT01_07490 [QPH92352.1]